A KEGG organism pathway
Organism: Arthrobacter citreus (Prokaryotes > Bacteria > Actinomycetota > Arthrobacter)
Derived from the reference map by orthology, which does not show that the pathway is active here.

Reactions
  di-trans,poly-cis-Undecaprenyl diphosphate => di-trans,poly-cis-Undecaprenyl phosphate. di-trans,poly-cis-Undecaprenyl diphosphate + H2O <=> di-trans,poly-cis-Undecaprenyl phosphate + Orthophosphate (R05627, EC 3.6.1.27). Catalysed by undecaprenyl-diphosphatase: bacA (HPK19_01700), HPK19_05870; undecaprenyl-diphosphatase: HPK19_06290, HPK19_22000.
  D-Alanine + (DAG)1 (Glc)2 (GlcNAc)1 (Gro)2 (*)1 (P)2 => (Ala)1 (DAG)1 (Glc)2 (GlcNAc)1 (Gro)2 (*)1 (P)2. ATP + D-Alanine + G13185 <=> AMP + Diphosphate + G13186 (R12812, EC 6.1.1.13). Catalysed by D-alanine--poly(phosphoribitol) ligase subunit 1: dltA (HPK19_15200); membrane protein involved in D-alanine export: dltB (HPK19_15205); D-alanine transfer protein: dltD (HPK19_15215); D-alanine--poly(phosphoribitol) ligase subunit 2: dltC (HPK19_15210).
  D-Alanine + (DAG)1 (Gal)2 (Glc)1 (Gro)2 (*)1 (P)2 => (Ala)1 (DAG)1 (Gal)2 (Glc)1 (Gro)2 (*)1 (P)2. ATP + D-Alanine + G13192 <=> AMP + Diphosphate + G13193 (R12904, EC 6.1.1.13). Catalysed by D-alanine--poly(phosphoribitol) ligase subunit 1: dltA; membrane protein involved in D-alanine export: dltB; D-alanine transfer protein: dltD; D-alanine--poly(phosphoribitol) ligase subunit 2: dltC.
  CDP-glycerol + 4-O-[(2R)-1-Glycerophospho]-N-acetyl-beta-D-mannosaminyl-(1->4)-N-acetyl-alpha-D-glucosaminyl-diphospho-ditrans,octacis-undecaprenol => PolyGroP-WTA. n CDP-glycerol + 4-O-[(2R)-1-Glycerophospho]-N-acetyl-beta-D-mannosaminyl-(1->4)-N-acetyl-alpha-D-glucosaminyl-diphospho-ditrans,octacis-undecaprenol <=> n CMP + PolyGroP-WTA (R12861, EC 2.7.8.12). Catalysed by CDP-glycerol glycerophosphotransferase: HPK19_20740.
  D-Alanine + alpha-Glycosylated WTA => (Ala)1 (Glc)1 (GlcNAc)1 (Gro)2 (ManNAc)1 (*)1 (P)2 (PP-Und)1. ATP + D-Alanine + alpha-Glycosylated WTA <=> AMP + Diphosphate + G13180 (R12863, EC 6.1.1.13). Catalysed by D-alanine--poly(phosphoribitol) ligase subunit 1: dltA; membrane protein involved in D-alanine export: dltB; D-alanine transfer protein: dltD; D-alanine--poly(phosphoribitol) ligase subunit 2: dltC.
  CDP-ribitol + Und-PP-GlcNAc-ManNAc-GroP-RboP => PolyRboP-WTA. n CDP-ribitol + Und-PP-GlcNAc-ManNAc-GroP-RboP <=> n CMP + PolyRboP-WTA (R12865, EC 2.7.8.47). Catalysed by CDP-ribitol ribitolphosphotransferase / teichoic acid ribitol-phosphate polymerase: HPK19_20705.
  D-Alanine + beta-Glycosylated WTA => (Ala)1 (Glc)1 (GlcNAc)1 (Gro)1 (ManNAc)1 (Rib-ol)2 (*)1 (P)3 (PP-Und)1. ATP + D-Alanine + beta-Glycosylated WTA <=> AMP + Diphosphate + G13171 (R12867, EC 6.1.1.13). Catalysed by D-alanine--poly(phosphoribitol) ligase subunit 1: dltA; membrane protein involved in D-alanine export: dltB; D-alanine transfer protein: dltD; D-alanine--poly(phosphoribitol) ligase subunit 2: dltC.
  (GlcNAc)1 (Gro)2 (ManNAc)1 (P)2 (PP-Und)1 + CDP-ribitol => (GlcNAc)1 (Gro)2 (ManNAc)1 (Rib-ol)1 (*)1 (P)3 (PP-Und)1. n CDP-ribitol + G13172 <=> n CMP + G13173 (R12869, EC 2.7.8.14). Catalysed by CDP-ribitol ribitolphosphotransferase / teichoic acid ribitol-phosphate polymerase: HPK19_20705.
  D-Alanine + alpha-O-GlcNAcylated WTA => (Ala)1 (GlcNAc)2 (Gro)2 (ManNAc)1 (Rib-ol)1 (*)1 (P)3 (PP-Und)1. ATP + D-Alanine + alpha-O-GlcNAcylated WTA <=> AMP + Diphosphate + G13175 (R12871, EC 6.1.1.13). Catalysed by D-alanine--poly(phosphoribitol) ligase subunit 1: dltA; membrane protein involved in D-alanine export: dltB; D-alanine transfer protein: dltD; D-alanine--poly(phosphoribitol) ligase subunit 2: dltC.
  (GlcNAc)1 (Gro)2 (ManNAc)1 (Rib-ol)1 (*)1 (P)3 (PP-Und)1 + UDP-N-acetyl-D-glucosamine => beta-O-GlcNAcylated WTA. n UDP-N-acetyl-D-glucosamine + G13173 <=> n UDP + beta-O-GlcNAcylated WTA (R12872, EC 2.4.1.355). Catalysed by poly(ribitol-phosphate) beta-N-acetylglucosaminyltransferase: HPK19_20700.
  D-Alanine + beta-O-GlcNAcylated WTA => (Ala)1 (GlcNAc)2 (Gro)2 (ManNAc)1 (Rib-ol)1 (*)1 (P)3 (PP-Und)1. ATP + D-Alanine + beta-O-GlcNAcylated WTA <=> AMP + Diphosphate + G13177 (R12873, EC 6.1.1.13). Catalysed by D-alanine--poly(phosphoribitol) ligase subunit 1: dltA; membrane protein involved in D-alanine export: dltB; D-alanine transfer protein: dltD; D-alanine--poly(phosphoribitol) ligase subunit 2: dltC.
  D-Alanine + (GlcNAc)2 (Gro)2 (ManNAc)1 (Rib-ol)1 (*)1 (P)3 (PP-Und)1 => (Ala)1 (GlcNAc)2 (Gro)2 (ManNAc)1 (Rib-ol)1 (*)1 (P)3 (PP-Und)1. ATP + D-Alanine + G13178 <=> AMP + Diphosphate + G13179 (R12875, EC 6.1.1.13). Catalysed by D-alanine--poly(phosphoribitol) ligase subunit 1: dltA; membrane protein involved in D-alanine export: dltB; D-alanine transfer protein: dltD; D-alanine--poly(phosphoribitol) ligase subunit 2: dltC.
  UDP-N-acetyl-alpha-D-glucosamine => UDP-2-acetamido-4-dehydro-2,6-dideoxyglucose. UDP-N-acetyl-alpha-D-glucosamine <=> UDP-2-acetamido-4-dehydro-2,6-dideoxyglucose + H2O (R10266, EC 4.2.1.135). Catalysed by UDP-N-acetylglucosamine 4,6-dehydratase: HPK19_16715.
  UDP-D-glucose + 1,2-Diacyl-sn-glycerol => beta-Glc-DAG. UDP-D-glucose + 1,2-Diacyl-sn-glycerol <=> UDP + beta-Glc-DAG (R12898, EC 2.4.1.315). Catalysed by processive 1,2-diacylglycerol beta-glucosyltransferase: HPK19_06265.
  UDP-D-glucose + beta-Glc-DAG => Glc2-DAG. UDP-D-glucose + beta-Glc-DAG <=> UDP + Glc2-DAG (R12899, EC 2.4.1.315). Catalysed by processive 1,2-diacylglycerol beta-glucosyltransferase: HPK19_06265.
  Phosphatidylglycerol + Glc2-DAG => GroP-Glc2DAG. Phosphatidylglycerol + Glc2-DAG <=> 1,2-Diacyl-sn-glycerol + GroP-Glc2DAG (R12900, EC 2.7.8.20). Catalysed by lipoteichoic acid synthase: HPK19_01335, HPK19_21485.
  Phosphatidylglycerol + GroP-Glc2DAG => Polyglycerolphosphate lipoteichoic acid. n Phosphatidylglycerol + GroP-Glc2DAG <=> n 1,2-Diacyl-sn-glycerol + Polyglycerolphosphate lipoteichoic acid (R12901). Catalysed by lipoteichoic acid synthase: HPK19_01335, HPK19_21485.
  Phosphatidylglycerol + GroP-Gal-Glc-DAG => Polyglycerolphosphate lipoteichoic acid. n Phosphatidylglycerol + GroP-Gal-Glc-DAG <=> n 1,2-Diacyl-sn-glycerol + Polyglycerolphosphate lipoteichoic acid (R12813). Catalysed by lipoteichoic acid synthase: HPK19_01335, HPK19_21485.

Other genes on the map
  HPK19_16520: LytR family transcriptional regulator [K01005; EC 2.7.8.-]
  HPK19_16620: LytR family transcriptional regulator [K01005; EC 2.7.8.-]

The pathway described above: Teichoic acid biosynthesis - Arthrobacter citreus
KEGG pathway acit00552
Class: Metabolism > Glycan biosynthesis and metabolism

Teichoic acids (TAs) are a class of cell surface glycopolymers found in the cell wall of Gram-positive bacteria. They are anionic polymers consisting of glycerol phosphate (GroP) or ribitol phosphate (RboP) repeat units linked by phosphodiester bonds. There are two types of teichoic acids: wall teichoic acid (WTA), which is attached to peptidoglycan by a disaccharide linkage unit, and lipoteichoic acid (LTA), which is attached to the plasma membrane by the Glc-DAG anchor. The repat units of both WTA and LTA may further be modified by glycosyl residues and/or D-alanine esters, generating structural variations.
